Pathway: alpha-Linolenic acid metabolism - Thiosulfatimonas sediminis
KEGG pathway tse00592
Organism: Thiosulfatimonas sediminis (Prokaryotes > Bacteria > other Gammaproteobacteria > Thiosulfatimonas)
Genes are placed on KEGG's reference pathway by orthology. The organism may not use every step.
Class: Metabolism > Lipid metabolism

Reactions:
  Phosphatidylcholine => (9Z,12Z,15Z)-Octadecatrienoic acid. Phosphatidylcholine + H2O <=> 1-Acyl-sn-glycero-3-phosphocholine + (9Z,12Z,15Z)-Octadecatrienoic acid (R07859, EC 3.1.1.4). Catalysed by phospholipase A1/A2: pldA (THMIRHAS_01280).
  Phosphatidylcholine => (9Z,12Z,15Z)-Octadecatrienoic acid. Phosphatidylcholine + H2O <=> 2-Acyl-sn-glycero-3-phosphocholine + (9Z,12Z,15Z)-Octadecatrienoic acid (R07860, EC 3.1.1.32). Catalysed by phospholipase A1/A2: pldA.
